Pathway: Tyrosine metabolism - Corynebacterium variabile
KEGG pathway cva00350
Organism: Corynebacterium variabile (Prokaryotes > Bacteria > Actinomycetota > Corynebacterium)
Projected from a reference pathway through KEGG orthologs, so not all of it need apply to this organism.
Class: Metabolism > Amino acid metabolism

[Reactions]
L-Tyrosine <=> 3-(4-Hydroxyphenyl)pyruvate. L-Tyrosine + 2-Oxoglutarate <=> 3-(4-Hydroxyphenyl)pyruvate + L-Glutamate (R00734, EC 2.6.1.9). Catalysed by histidinol-phosphate aminotransferase: hisC (CVAR_1201), aroT (CVAR_2566).
3-Fumarylpyruvate => Pyruvate + Fumarate. 3-Fumarylpyruvate + H2O <=> Fumarate + Pyruvate (R01085, EC 3.7.1.5). Catalysed by acylpyruvate hydrolase: CVAR_0513.
Succinate semialdehyde => Succinate. Succinate semialdehyde + NAD+ + H2O <=> Succinate + NADH + H+ (R00713, EC 1.2.1.16). Catalysed by succinate-semialdehyde dehydrogenase / glutarate-semialdehyde dehydrogenase: gabD3 (CVAR_0908), gabD1 (CVAR_0952), gabD6 (CVAR_0958), gabD5 (CVAR_0989), gabD2 (CVAR_2682), gabD4 (CVAR_2958), CVAR_1945.
Succinate semialdehyde => Succinate. Succinate semialdehyde + NADP+ + H2O <=> Succinate + NADPH + H+ (R00714, EC 1.2.1.16, 1.2.1.79). Catalysed by succinate-semialdehyde dehydrogenase / glutarate-semialdehyde dehydrogenase: gabD3, gabD1, gabD6, gabD5, gabD2, gabD4, CVAR_1945.
3,4-Dihydroxyphenylethyleneglycol <=> 3,4-Dihydroxymandelaldehyde. 3,4-Dihydroxyphenylethyleneglycol + NAD+ <=> 3,4-Dihydroxymandelaldehyde + NADH + H+ (R04880, EC 1.1.1.1). Catalysed by alcohol dehydrogenase, propanol-preferring: adhA1 (CVAR_0155), adhA2 (CVAR_0791).
